# Sulfur metabolism - Phalacrocorax carbo (great cormorant)
KEGG pathway pcao00920
Organism: Phalacrocorax carbo (great cormorant) (Eukaryotes > Animals > Birds > other Neoaves)
Projected from a reference pathway through KEGG orthologs, so not all of it need apply to this organism.
Class: Metabolism > Energy metabolism

[Reactions]
Sulfate <=> Adenylyl sulfate. ATP + Sulfate <=> Diphosphate + Adenylyl sulfate (R00529, EC 2.7.7.4). Catalysed by 3'-phosphoadenosine 5'-phosphosulfate synthase: PAPSS2 (104044701), PAPSS1 (104048986).
Adenylyl sulfate => 3'-Phosphoadenylyl sulfate. ATP + Adenylyl sulfate <=> ADP + 3'-Phosphoadenylyl sulfate (R00509, EC 2.7.1.25). Catalysed by 3'-phosphoadenosine 5'-phosphosulfate synthase: PAPSS2, PAPSS1.
3'-Phosphoadenylyl sulfate => Adenylyl sulfate. 3'-Phosphoadenylyl sulfate + H2O <=> Adenylyl sulfate + Orthophosphate (R00508, EC 3.1.3.7). Catalysed by 3'(2'), 5'-bisphosphate nucleotidase: BPNT1 (104041904); Golgi-resident PAP phosphatase: BPNT2 (104043970).
Hydrogen sulfide => S-Sulfanylglutathione. Hydrogen sulfide + Glutathione + Quinone <=> S-Sulfanylglutathione + Hydroquinone (R11929, EC 1.8.5.8). Catalysed by eukaryotic sulfide quinone oxidoreductase: SQOR (104039945).
Methanethiol => Hydrogen sulfide. Methanethiol + Oxygen + H2O <=> Hydrogen sulfide + Formaldehyde + Hydrogen peroxide (R01851, EC 1.8.3.4). Catalysed by methanethiol oxidase: SELENBP1 (104039780), 104044155.
Thiosulfate => Sulfite. Thiosulfate + Cyanide ion <=> Sulfite + Thiocyanate (R01931, EC 2.8.1.1). Catalysed by thiosulfate/3-mercaptopyruvate sulfurtransferase: MPST (104051532).
